EMBL GEMs Lactobacillus gigeriorum DSM 23908 CRBIP 24 85: Membrane bioenergetics
Organism: Lactobacillus gigeriorum DSM 23908 CRBIP 24 85
3 reactions and 5 genes.
The model file names no subsystems; reactions are grouped by the subsystem or pathway that their identifiers have in BiGG, VMH, KEGG or MetaCyc, so a group may be only a fragment of its pathway.

1. FMN reductase  NADPH dependent
   FMN + H+ + NADPH → NADP+ + Flavin mononucleotide reduced  (cytosol)
   Genes: WP_040473270.1

2. Menaquinol oxidase  71 protons
   2 H+ [cytosol] + 0.5 O2 [cytosol] + Menaquinol 7 [cytosol] → H2O [cytosol] + 2 H+ [extracellular space] + Menaquinone 7 [cytosol]
   Genes: WP_008473925.1 and WP_008473926.1

3. NADH dehydrogenase  Menaquinone 7  no proton
   H+ + NADH + Menaquinone 7 → NAD+ + Menaquinol 7  (cytosol)
   Genes: WP_008473270.1 or WP_008473918.1